A KEGG organism pathway
Organism: Haloplanus rallus (Prokaryotes > Archaea > Methanobacteriota > Haloplanus)
Projected from a reference pathway through KEGG orthologs, so not all of it need apply to this organism.

Reaction sequence 1 (genes listed for only part of it)
Step 1: 5-Phospho-alpha-D-ribose 1-diphosphate <=> 1-(5-Phospho-D-ribosyl)-ATP. 1-(5-Phospho-D-ribosyl)-ATP + Diphosphate <=> ATP + 5-Phospho-alpha-D-ribose 1-diphosphate (R01071, EC 2.4.2.17). Catalysed by ATP phosphoribosyltransferase: EI982_13780.
Step 2: 1-(5-Phospho-D-ribosyl)-ATP => Phosphoribosyl-AMP. 1-(5-Phospho-D-ribosyl)-ATP + H2O <=> Phosphoribosyl-AMP + Diphosphate (R04035, EC 3.6.1.31). Catalysed by phosphoribosyl-ATP pyrophosphohydrolase: hisE (EI982_10210).
Step 3: Phosphoribosyl-AMP => 5-(5-Phospho-D-ribosylaminoformimino)-1-(5-phosphoribosyl)-imidazole-4-carboxamide. Phosphoribosyl-AMP + H2O <=> 5-(5-Phospho-D-ribosylaminoformimino)-1-(5-phosphoribosyl)-imidazole-4-carboxamide (R04037, EC 3.5.4.19). Catalysed by phosphoribosyl-AMP cyclohydrolase: hisI (EI982_11990).
Step 4: 5-(5-Phospho-D-ribosylaminoformimino)-1-(5-phosphoribosyl)-imidazole-4-carboxamide <=> N-(5'-Phospho-D-1'-ribulosylformimino)-5-amino-1-(5''-phospho-D-ribosyl)-4-imidazolecarboxamide (R04640, EC 5.3.1.16). Catalysed by phosphoribosylformimino-5-aminoimidazole carboxamide ribotide isomerase: EI982_12005.
Step 5: N-(5'-Phospho-D-1'-ribulosylformimino)-5-amino-1-(5''-phospho-D-ribosyl)-4-imidazolecarboxamide => D-erythro-1-(Imidazol-4-yl)glycerol 3-phosphate. N-(5'-Phospho-D-1'-ribulosylformimino)-5-amino-1-(5''-phospho-D-ribosyl)-4-imidazolecarboxamide + L-Glutamine <=> D-erythro-1-(Imidazol-4-yl)glycerol 3-phosphate + 1-(5'-Phosphoribosyl)-5-amino-4-imidazolecarboxamide + L-Glutamate (R04558, EC 4.3.2.10). Catalysed by imidazole glycerol-phosphate synthase subunit HisF: hisF (EI982_04290); imidazole glycerol-phosphate synthase subunit HisH: hisH (EI982_09175).
Step 6: D-erythro-1-(Imidazol-4-yl)glycerol 3-phosphate => 3-(Imidazol-4-yl)-2-oxopropyl phosphate. D-erythro-1-(Imidazol-4-yl)glycerol 3-phosphate <=> 3-(Imidazol-4-yl)-2-oxopropyl phosphate + H2O (R03457, EC 4.2.1.19). Catalysed by imidazoleglycerol-phosphate dehydratase: hisB (EI982_12010).
Step 7: 3-(Imidazol-4-yl)-2-oxopropyl phosphate <=> L-Histidinol phosphate. L-Histidinol phosphate + 2-Oxoglutarate <=> 3-(Imidazol-4-yl)-2-oxopropyl phosphate + L-Glutamate (R03243, EC 2.6.1.9). Catalysed by histidinol-phosphate aminotransferase: EI982_07035.
Step 8: L-Histidinol phosphate => L-Histidinol. Reaction R03013. No gene is listed for this step.
Step 9: L-Histidinol => L-Histidinal. L-Histidinol + NAD+ <=> L-Histidinal + NADH + H+ (R03012, EC 1.1.1.23). Catalysed by histidinol dehydrogenase: hisD (EI982_04905).
Step 10: L-Histidinal => L-Histidine. L-Histidinal + H2O + NAD+ <=> L-Histidine + NADH + H+ (R01163, EC 1.1.1.23). Catalysed by histidinol dehydrogenase: hisD.

Compounds on the reference map, across all species
L-Glutamate; 2-Oxoglutarate; L-Aspartate; 5-Phospho-alpha-D-ribose 1-diphosphate; L-Histidine; Carnosine; Histamine; N-Formimino-L-glutamate; Urocanate; L-Histidinol; N-Formyl-L-aspartate; N-Formyl-L-glutamate; L-Histidinol phosphate; N(pi)-Methyl-L-histidine; beta-Alanyl-N(pi)-methyl-L-histidine; 3-(Imidazol-4-yl)-2-oxopropyl phosphate; L-Histidinal; 1-(5-Phospho-D-ribosyl)-ATP; Phosphoribosyl-AMP; Imidazole-4-acetate; Imidazol-5-yl-pyruvate; N-Formimino-L-aspartate; 4-Imidazolone-5-propanoate; 1-(5-Phosphoribosyl)imidazole-4-acetate; D-erythro-1-(Imidazol-4-yl)glycerol 3-phosphate; 1-(5'-Phosphoribosyl)-5-amino-4-imidazolecarboxamide; 5-(5-Phospho-D-ribosylaminoformimino)-1-(5-phosphoribosyl)-imidazole-4-carboxamide; N-(5'-Phospho-D-1'-ribulosylformimino)-5-amino-1-(5''-phospho-D-ribosyl)-4-imidazolecarboxamide; N-Methylhistamine; Imidazole-4-acetaldehyde; (1-Ribosylimidazole)-4-acetate; 4-Imidazolone-5-acetate; 4-(beta-Acetylaminoethyl)imidazole; Hydantoin-5-propionate; Imidazole lactate; Ergothioneine; Thiourocanic acid; 4-Oxoglutaramate; Hercynine; Methylimidazole acetaldehyde; Methylimidazoleacetic acid; N-Carbamyl-L-glutamate; Isoglutamine; Formylisoglutamine; Dihydrourocanate; S-(Hercyn-2-yl)-L-cysteine S-oxide; gamma-L-Glutamyl-S-(hercyn-2-yl)-L-cysteine S-oxide

This pathway is Histidine metabolism - Haloplanus rallus.
KEGG pathway hra00340
Class: Metabolism > Amino acid metabolism

Related pathways
- Pentose phosphate pathway; Purine metabolism; Alanine, aspartate and glutamate metabolism
